# Pentose and glucuronate interconversions - Thermococcus barossii
KEGG pathway tbs00040
Organism: Thermococcus barossii (Prokaryotes > Archaea > Methanobacteriota > Thermococcus)
The steps and any description are KEGG's general ones. This genome's genes are matched to them by orthology.
Class: Metabolism > Carbohydrate metabolism

## Reactions
* UDP-glucose <=> UDP-glucuronate. UDP-glucose + H2O + 2 NAD+ <=> UDP-glucuronate + 2 NADH + 2 H+ (R00286, EC 1.1.1.22). Catalysed by UDPglucose 6-dehydrogenase: A3L01_09385.
* D-Glucose 1-phosphate => UDP-glucose. UTP + D-Glucose 1-phosphate <=> Diphosphate + UDP-glucose (R00289, EC 2.7.7.9). Catalysed by UTP--glucose-1-phosphate uridylyltransferase: A3L01_09380.
* D-Ribulose 1-phosphate <=> Glycerone phosphate + Glycolaldehyde (R12696, EC 4.1.2.17). Catalysed by L-fuculose-phosphate aldolase: A3L01_08505.

## Compounds on the reference map, across all species
Pyruvate; 2-Oxoglutarate; UDP-glucose; D-Glucose 1-phosphate; Glycerone phosphate; Glycerol; UDP-glucuronate; D-Xylose; D-Glucuronate; D-Ribulose 5-phosphate; 2-Dehydro-3-deoxy-D-gluconate; D-Arabinose; D-Xylulose 5-phosphate; L-Arabinose; Glycolaldehyde; D-Ribulose; D-Xylulose; L-Xylulose; D-Galacturonate; Xylitol; 2,5-Dioxopentanoate; Pectate; Ribitol; D-Lyxose; D-Xylonate; L-Ribulose; D-Mannonate; L-Arabitol; D-Tagaturonate; 3-Dehydro-L-gulonate; Pectin; CDP-ribitol; L-Gulonate; D-Altronate; D-Fructuronate; D-Ribitol 5-phosphate; L-Ribulose 5-phosphate; L-Lyxose; D-Arabitol; D-Xylonolactone; Digalacturonate; L-Glyceraldehyde; D-Xylono-1,4-lactone; beta-D-Glucuronoside; L-Xylulose 5-phosphate; 2-Dehydro-3-deoxy-D-xylonate; 5-Dehydro-4-deoxy-D-glucuronate; (4S)-4,6-Dihydroxy-2,5-dioxohexanoate; (4R,5S)-4,5,6-Trihydroxy-2,3-dioxohexanoate; D-Glucuronate 1-phosphate; L-Xylonate; L-Lyxonate; 4-(4-Deoxy-alpha-D-gluc-4-enuronosyl)-D-galacturonate; L-Xylulose 1-phosphate; 3-Dehydro-L-gulonate 6-phosphate; L-Galactonate; 2-Dehydro-3-deoxy-L-galactonate; D-Ribulose 1-phosphate; 4-Deoxy-L-threo-hex-4-enopyranuronate

## Related pathways
* Glycolysis / Gluconeogenesis; Citrate cycle (TCA cycle); Pentose phosphate pathway; Galactose metabolism; Starch and sucrose metabolism; Amino sugar and nucleotide sugar metabolism; Glycerolipid metabolism; Inositol phosphate metabolism; Riboflavin metabolism
